Organism: Anthoceros agrestis
Source: MapMan bin assignment (PLAZA 5.0)

N-acetylglucosamine transferase complex (7):
AagrBONN_evm.TU.Sc2ySwM_117.2192 AagrBONN_evm.TU.Sc2ySwM_344.3907 AagrBONN_evm.TU.Sc2ySwM_362.275 AagrBONN_evm.TU.Sc2ySwM_362.695 AagrBONN_evm.TU.Sc2ySwM_368.1506 AagrBONN_evm.TU.Sc2ySwM_368.1700 AagrBONN_evm.TU.Sc2ySwM_368.2727

N-acetylglucosaminyl-phosphatidylinositol de-N-acetylase (1):
AagrBONN_evm.TU.Sc2ySwM_368.3407

Mannosyltransferase-I complex (2):
AagrBONN_evm.TU.Sc2ySwM_344.1294, AagrBONN_evm.TU.Sc2ySwM_368.2499

Phosphoethanolamine transferase-I (1):
AagrBONN_evm.TU.Sc2ySwM_368.926

Phosphoethanolamine transferase-II (1):
AagrBONN_evm.TU.Sc2ySwM_344.4108

Phosphodiesterase (1):
AagrBONN_evm.TU.Sc2ySwM_344.4351

MapMan bin: Protein modification > lipidation > glycophosphatidylinositol (GPI) anchor addition > GPI pre-assembly
Identifier: 18.3.4.1
Parent bin: Protein modification > lipidation > glycophosphatidylinositol (GPI) anchor addition
Child terms with annotated genes: Protein modification > lipidation > glycophosphatidylinositol (GPI) anchor addition > GPI pre-assembly > GPI N-acetylglucosamine transferase complex (7); Protein modification > lipidation > glycophosphatidylinositol (GPI) anchor addition > GPI pre-assembly > N-acetylglucosaminyl-phosphatidylinositol de-N-acetylase (PIG-L) (1); Protein modification > lipidation > glycophosphatidylinositol (GPI) anchor addition > GPI pre-assembly > mannosyltransferase-I complex (2); Protein modification > lipidation > glycophosphatidylinositol (GPI) anchor addition > GPI pre-assembly > phosphoethanolamine transferase-I (PIG-N) (1); Protein modification > lipidation > glycophosphatidylinositol (GPI) anchor addition > GPI pre-assembly > phosphoethanolamine transferase-II (PIG-F) (1); Protein modification > lipidation > glycophosphatidylinositol (GPI) anchor addition > GPI pre-assembly > phosphodiesterase (PIG-O) (1)
